Subunit: RABAC1
Organism: Homo sapiens

Predicted complexes listed under this subunit:
1. CYP2A6, RABAC1 [hu.MAP3]
2. EPHB6, CYP2A6, RABAC1 [hu.MAP3]
3. PTGES, FAM8A1, RABAC1, GOLT1B [hu.MAP]
4. ATP1B2, SH3PXD2A, RTN4, RABAC1 [hu.MAP]
5. ENDOD1, FAM8A1, RABAC1, GOLT1B [hu.MAP]
6. PTGES, ENDOD1, PLGRKT, FAM8A1, RABAC1, GOLT1B [hu.MAP]
7. PTGES, ENDOD1, SFT2D2, BCAP31, RABAC1, GOLT1B [hu.MAP]
8. IFITM3, ARL6IP1, RTN1, SVOPL, FAM241B, RTN4, RABAC1 [hu.MAP3]
9. GPRC5A, TMUB1, XPR1, RABAC1, KIDINS220, CHMP2B, GOLT1B [hu.MAP2]
10. RTN2, ATP1B2, TFAM, ARL6IP1, SH3PXD2A, TMT1B, FAM241A, RTN4, RABAC1 [hu.MAP]
11. MFN2, NCAM1, REEP5, RNFT1, TUBA3E, GALNT7, SCAMP4, FAM241B, MIMS2, TMEM68, RABAC1, SIGLEC9 [hu.MAP2]
12. TM9SF1, SPOP, RTN2, RTN3, CYB5R3, ATP1B2, ARL6IP1, DHCR24, SH3PXD2A, ATL3, SPOPL, MIMS2, TMEM208, DERL2, RTN4, RABAC1 [hu.MAP2]
13. PRAF2, RTN2, RTN3, HSD17B2, REEP5, ARL6IP1, MOG, RTN1, TMEM128, RNFT1, FAM241A, TMEM170A, SCAMP4, FAM241B, REEP6, MIMS2, TMEM68, TMEM208, RABAC1, PILRB [hu.MAP3]
14. PRAF2, RTN2, ARL6IP5, RTN3, HSD17B2, REEP5, IFITM3, ARL6IP1, MOG, RTN1, TMEM128, SVOPL, FAM241A, TMEM170A, SCAMP4, FAM241B, REEP6, MIMS2, TMEM68, PRRT1, TMEM208, RTN4, RABAC1, PILRB [hu.MAP3]
15. PLSCR1, PRAF2, RTN2, ARL6IP5, RTN3, CYP2A6, NCAM1, HSD17B2, REEP5, IFITM3, DAZAP2, ARL6IP1, MOG, RTN1, TMEM128, FAM241A, TMEM170A, DYRK2, SCAMP4, FAM241B, REEP6, MIMS2, TMEM68, PRRT1, TMEM208, RTN4, GDE1, RABAC1, PILRB, SIGLEC9 [hu.MAP3]
16. SCAMP1, PLSCR1, EPHB6, TSPAN2, PRAF2, RTN2, ARL6IP5, RTN3, CYB5R3, CYP2A6, NCAM1, IL2RG, HSD17B2, DIO3, PLP1, REEP5, IFITM3, DAZAP2, ARL6IP1, MOG, RTN1, TMEM128, RNFT1, SVOPL, FAM241A, GPR119, TMEM170A, DYRK2, SCAMP4, REEP6, MIMS2, TMEM68, PRRT1, TMEM208, GPR88, REEP1, RTN4, MAN1C1, GDE1, RABAC1, SIGLEC9, LHFPL6 [hu.MAP3]